UDP-alpha-D-glucuronate biosynthesis in Apibacter adventoris

Class: Nucleotide-sugar biosynthesis. Proteins placed by automatic annotation (unreviewed entries).

Sub-pathway: UDP-alpha-D-glucuronate from UDP-alpha-D-glucose
Step 1 of 1: UDP-glucose 6-dehydrogenase (EC 1.1.1.22). Genes: C4S77_06330 (A0A2S8ACF7)
  UDP-alpha-D-glucose + 2 NAD(+) + H2O = UDP-alpha-D-glucuronate + 2 NADH + 3 H(+) [RHEA:23596]
